Organism: Lupinus albus
Source: MapMan bin assignment (PLAZA 5.0)

Genes assigned to this bin (4):
Lalb_Chr04g0258041, Lalb_Chr10g0092121, Lalb_Chr15g0089301, Lalb_Chr18g0058861

MapMan bin: Cell wall organisation > cellulose > cellulose-hemicellulose network assembly > regulatory protein (CTL)
Identifier: 21.1.2.1
Parent bin: Cell wall organisation > cellulose > cellulose-hemicellulose network assembly
